IGKV3-20: predicted functional interactions
Reactome functional interaction network. Organism: Homo sapiens.

IGKV3-20 has a predicted functional interaction (classifier score) with FCRL5 (0.96), IGHJ1 (0.92), IGHV1-18 (1.00), IGHV1-24 (0.99), IGHV1-3 (0.96), IGHV1-45 (0.96), IGHV1-58 (0.98), IGHV1-69D (0.99), IGHV2-26 (0.98), IGHV2-70D (0.89), IGHV3-15 (1.00), IGHV3-20 (0.99), IGHV3-21 (0.99), IGHV3-43 (0.99), IGHV3-49 (0.99), IGHV3-64 (0.97), IGHV3-66 (0.98), IGHV3-72 (0.98), IGHV3-73 (0.97), IGHV3-74 (0.98), IGHV4-28 (0.99), IGHV4-31 (0.97), IGHV4-4 (0.97), IGHV4-61 (0.99), IGHV5-51 (1.00), IGHV6-1 (0.99), IGKJ1 (0.88), IGKV1-13 (0.91), IGKV1-27 (0.99), IGKV1-6 (0.99), IGKV1-8 (0.98), IGKV1-9 (0.99), IGKV1D-17 (0.89), IGKV1D-33 (0.95), IGKV1D-39 (0.96), IGKV1D-43 (0.88), IGKV1D-8 (0.98), IGKV2-24 (0.99), IGKV2-28 (0.97), IGKV2D-29 (0.98), IGKV3D-11 (0.98), IGKV3D-15 (0.97), IGKV3D-7 (0.88), IGKV6-21 (0.98), IGKV6D-21 (0.90), IGLJ1 (0.92), IGLV3-10 (0.97), IGLV3-9 (0.97), IGLV9-49 (0.94), LAX1 (0.90), LY9 (0.90), TNFRSF13B (0.89), TNFRSF17 (0.96).